A KEGG organism pathway
Organism: Azoarcus sp. DD4 (Prokaryotes > Bacteria > Betaproteobacteria > Azoarcus)
Derived from the reference map by orthology, which does not show that the pathway is active here.

Reaction sequence 1
1) UDP => dUDP. dUDP + Thioredoxin disulfide + H2O <=> Thioredoxin + UDP (R02018, EC 1.17.4.1). Catalysed by ribonucleoside-diphosphate reductase alpha chain: CJ010_08795, CJ010_21430; ribonucleoside-diphosphate reductase beta chain: CJ010_21435.
2) dUDP <=> dUTP. ATP + dUDP <=> ADP + dUTP (R02331, EC 2.7.4.6). Catalysed by nucleoside-diphosphate kinase: CJ010_05535.
3) dUTP => dUMP. dUTP + H2O <=> dUMP + Diphosphate (R02100, EC 3.6.1.23). Catalysed by dUTP diphosphatase: CJ010_06830.
4) dUMP => dTMP. dUMP + 5,10-Methylenetetrahydrofolate <=> Dihydrofolate + dTMP (R02101, EC 2.1.1.45). Catalysed by thymidylate synthase: CJ010_19700.
5) dTMP => dTDP. ATP + dTMP <=> ADP + dTDP (R02094, EC 2.7.4.9). Catalysed by dTMP kinase: CJ010_09830.
6) dTDP <=> dTTP. ATP + dTDP <=> ADP + dTTP (R02093, EC 2.7.4.6). Catalysed by nucleoside-diphosphate kinase: CJ010_05535.

Reaction sequence 2
1) UMP <=> UDP. ATP + UMP <=> ADP + UDP (R00158, EC 2.7.4.22). Catalysed by uridylate kinase: CJ010_12500.
2) UDP <=> UTP. ATP + UDP <=> ADP + UTP (R00156, EC 2.7.4.6). Catalysed by nucleoside-diphosphate kinase: CJ010_05535.
3) UTP => CTP. ATP + UTP + Ammonia <=> ADP + Orthophosphate + CTP (R00571, EC 6.3.4.2). Catalysed by CTP synthase: pyrG (CJ010_13635). Alternatively: ATP + UTP + L-Glutamine + H2O <=> ADP + Orthophosphate + CTP + L-Glutamate (R00573, EC 6.3.4.2). Catalysed by CTP synthase: pyrG.
4) CTP <=> CDP. ATP + CDP <=> ADP + CTP (R00570, EC 2.7.4.6). Catalysed by nucleoside-diphosphate kinase: CJ010_05535.

Reaction sequence 3
1) ADP => dADP. dADP + Thioredoxin disulfide + H2O <=> Thioredoxin + ADP (R02017, EC 1.17.4.1). Catalysed by ribonucleoside-diphosphate reductase alpha chain: CJ010_08795, CJ010_21430; ribonucleoside-diphosphate reductase beta chain: CJ010_21435.
2) dADP => dATP. ATP + dADP <=> ADP + dATP (R01137, EC 2.7.4.6). Catalysed by nucleoside-diphosphate kinase: CJ010_05535.
3) New starting compound: GDP => dGDP. dGDP + Thioredoxin disulfide + H2O <=> GDP + Thioredoxin (R02019, EC 1.17.4.1). Catalysed by ribonucleoside-diphosphate reductase alpha chain: CJ010_08795, CJ010_21430; ribonucleoside-diphosphate reductase beta chain: CJ010_21435.
4) dGDP => dGTP. ATP + dGDP <=> ADP + dGTP (R01857, EC 2.7.4.6). Catalysed by nucleoside-diphosphate kinase: CJ010_05535.
5) New starting compound: CDP => dCDP. dCDP + Thioredoxin disulfide + H2O <=> Thioredoxin + CDP (R02024, EC 1.17.4.1). Catalysed by ribonucleoside-diphosphate reductase alpha chain: CJ010_08795, CJ010_21430; ribonucleoside-diphosphate reductase beta chain: CJ010_21435.
6) dCDP <=> dCTP. ATP + dCDP <=> ADP + dCTP (R02326, EC 2.7.4.6). Catalysed by nucleoside-diphosphate kinase: CJ010_05535.
7) New starting compound: UDP => dUDP. Reaction R02018 (CJ010_08795, CJ010_21430, CJ010_21435), as in step 1 of reaction sequence 1.
8) dUDP <=> dUTP. Reaction R02331 (CJ010_05535), as in step 2 of reaction sequence 1.

Reaction sequence 4
1) L-Glutamine => Carbamoyl phosphate. 2 ATP + L-Glutamine + HCO3- + H2O <=> 2 ADP + Orthophosphate + L-Glutamate + Carbamoyl phosphate (R00575, EC 6.3.5.5). Catalysed by carbamoyl-phosphate synthase large subunit: carB (CJ010_08635); carbamoyl-phosphate synthase small subunit: CJ010_08630.
2) Carbamoyl phosphate => N-Carbamoyl-L-aspartate. Carbamoyl phosphate + L-Aspartate <=> Orthophosphate + N-Carbamoyl-L-aspartate (R01397, EC 2.1.3.2). Catalysed by aspartate carbamoyltransferase catalytic subunit: CJ010_21065.
3) N-Carbamoyl-L-aspartate <=> (S)-Dihydroorotate. (S)-Dihydroorotate + H2O <=> N-Carbamoyl-L-aspartate (R01993, EC 3.5.2.3). Catalysed by dihydroorotase: CJ010_05275, CJ010_21070.
4) (S)-Dihydroorotate <=> Orotate. (S)-Dihydroorotate + Quinone <=> Orotate + Hydroquinone (R01868, EC 1.3.5.2). Catalysed by dihydroorotate dehydrogenase: CJ010_13980.
5) Orotate + 5-Phospho-alpha-D-ribose 1-diphosphate <=> Orotidine 5'-phosphate. Orotidine 5'-phosphate + Diphosphate <=> Orotate + 5-Phospho-alpha-D-ribose 1-diphosphate (R01870, EC 2.4.2.10). Catalysed by orotate phosphoribosyltransferase: CJ010_22410.
6) Orotidine 5'-phosphate => UMP. Orotidine 5'-phosphate <=> UMP + CO2 (R00965, EC 4.1.1.23). Catalysed by orotidine-5'-phosphate decarboxylase: pyrF (CJ010_22390).

Further reactions
  3-Ureidopropionate => beta-Alanine. 3-Ureidopropionate + H2O <=> beta-Alanine + CO2 + Ammonia (R00905, EC 3.5.1.6). Catalysed by beta-ureidopropionase / N-carbamoyl-L-amino-acid hydrolase: CJ010_02055.
  (R)-3-Ureidoisobutyrate => (R)-3-Amino-2-methylpropanoate. (R)-3-Ureidoisobutyrate + H2O <=> (R)-3-Amino-2-methylpropanoate + CO2 + Ammonia (R04666, EC 3.5.1.6). Catalysed by beta-ureidopropionase / N-carbamoyl-L-amino-acid hydrolase: CJ010_02055.
  Uracil => (Z)-3-Ureidoacrylate peracid. Uracil + Reduced FMN + Oxygen <=> (Z)-3-Ureidoacrylate peracid + FMN (R09936, EC 1.14.99.46). Catalysed by flavin reductase: CJ010_12685.
  3-Oxopropanoate => 3-Hydroxypropanoate. 3-Hydroxypropanoate + NADP+ <=> 3-Oxopropanoate + NADPH + H+ (R09289, EC 1.1.1.-). Catalysed by 3-hydroxypropanoate dehydrogenase: CJ010_07355.
  Uracil => UMP. UMP + Diphosphate <=> Uracil + 5-Phospho-alpha-D-ribose 1-diphosphate (R00966, EC 2.4.2.9). Catalysed by uracil phosphoribosyltransferase: CJ010_22910, CJ010_22450; pyrimidine operon attenuation protein / uracil phosphoribosyltransferase: CJ010_02980, CJ010_21060.
  UMP => Uridine. UMP + H2O <=> Uridine + Orthophosphate (R00963, EC 3.1.3.5). Catalysed by 5'-nucleotidase: CJ010_09160; 5'/3'-nucleotidase: CJ010_06565.
  Uridine <=> Uracil. Uridine + Orthophosphate <=> Uracil + alpha-D-Ribose 1-phosphate (R01876, EC 2.4.2.2). Catalysed by purine/pyrimidine-nucleoside phosphorylase: CJ010_13840.
  dUMP => dUDP. ATP + dUMP <=> ADP + dUDP (R02098, EC 2.7.4.9). Catalysed by dTMP kinase: CJ010_09830.
  dUMP => Deoxyuridine. dUMP + H2O <=> Deoxyuridine + Orthophosphate (R02102, EC 3.1.3.5). Catalysed by 5'-nucleotidase: CJ010_09160; 5'/3'-nucleotidase: CJ010_06565.
  dTMP => Thymidine. dTMP + H2O <=> Thymidine + Orthophosphate (R01569, EC 3.1.3.5). Catalysed by 5'-nucleotidase: CJ010_09160; 5'/3'-nucleotidase: CJ010_06565.
  Thymidine <=> Thymine + 2-Deoxy-D-ribose 1-phosphate. Thymidine + Orthophosphate <=> Thymine + 2-Deoxy-D-ribose 1-phosphate (R01570, EC 2.4.2.2). Catalysed by purine/pyrimidine-nucleoside phosphorylase: CJ010_13840.
  dTTP => dTMP. dTTP + H2O <=> dTMP + Diphosphate (R11323, EC 3.6.1.-). Catalysed by nucleoside triphosphate pyrophosphatase: CJ010_21865.
  UTP => UMP. UTP + H2O <=> UMP + Diphosphate (R00662, EC 3.6.1.-). Catalysed by nucleoside triphosphate pyrophosphatase: CJ010_21865; UTP pyrophosphatase: CJ010_04195.
  CTP => CMP. CTP + H2O <=> CMP + Diphosphate (R00515, EC 3.6.1.-). Catalysed by nucleoside triphosphate pyrophosphatase: CJ010_21865.
  Cytosine => Uracil. Cytosine + H2O <=> Uracil + Ammonia (R00974, EC 3.5.4.1). Catalysed by cytosine/creatinine deaminase: CJ010_22925.
  Cytosine <=> Cytidine. Cytidine + Orthophosphate <=> Cytosine + alpha-D-Ribose 1-phosphate (R02296, EC 2.4.2.2). Catalysed by purine/pyrimidine-nucleoside phosphorylase: CJ010_13840.
  CMP => Cytidine. CMP + H2O <=> Cytidine + Orthophosphate (R00511, EC 3.1.3.5). Catalysed by 5'-nucleotidase: CJ010_09160; 5'/3'-nucleotidase: CJ010_06565.
  dCMP => Deoxycytidine. dCMP + H2O <=> Deoxycytidine + Orthophosphate (R01664, EC 3.1.3.5). Catalysed by 5'-nucleotidase: CJ010_09160; 5'/3'-nucleotidase: CJ010_06565.
  2'-Deoxy-5-hydroxymethylcytidine-5'-diphosphate => 2'-Deoxy-5-hydroxymethylcytidine-5'-triphosphate. 2'-Deoxy-5-hydroxymethylcytidine-5'-diphosphate + ATP <=> 2'-Deoxy-5-hydroxymethylcytidine-5'-triphosphate + ADP (R00139, EC 2.7.4.6). Catalysed by nucleoside-diphosphate kinase: CJ010_05535.
  dCTP => dUTP. dCTP + H2O <=> dUTP + Ammonia (R02325, EC 3.5.4.13). Catalysed by dCTP deaminase: CJ010_19715.
  5-Methylcytosine => Thymine. 5-Methylcytosine + H2O <=> Thymine + Ammonia (R01411, EC 3.5.4.1). Catalysed by cytosine/creatinine deaminase: CJ010_22925.
  3'-UMP => Uridine. 3'-UMP + H2O <=> Uridine + Orthophosphate (R01877, EC 3.1.3.6). Catalysed by 5'/3'-nucleotidase: CJ010_06565.
  3'-CMP => Cytidine. 3'-CMP + H2O <=> Cytidine + Orthophosphate (R02370, EC 3.1.3.6). Catalysed by 5'/3'-nucleotidase: CJ010_06565.

The pathway described above: Pyrimidine metabolism - Azoarcus sp. DD4
KEGG pathway azr00240
Class: Metabolism > Nucleotide metabolism

Modules complete in this genome
  Pyrimidine ribonucleotide biosynthesis, UMP => UDP/UTP,CDP/CTP (M00052)
  Deoxyribonucleotide biosynthesis, ADP/GDP/CDP/UDP => dATP/dGTP/dCTP/dUTP (M00053)
  Pyrimidine deoxyribonucleotide biosynthesis, UDP => dTTP (M00938)
